Protein pupylation in Streptomyces afghaniensis 772

Class: Protein modification. Proteins placed by automatic annotation (unreviewed entries).

Other members. Genes: pafA (STAFG_5998, S4MTJ2)
